O-Antigen nucleotide sugar biosynthesis - Loxodonta africana (African savanna elephant)
KEGG pathway lav00541
Organism: Loxodonta africana (African savanna elephant) (Eukaryotes > Animals > Mammals > Proboscidea)
Derived from the reference map by orthology, which does not show that the pathway is active here.
Class: Metabolism > Glycan biosynthesis and metabolism

[CMP-Neu5Ac/Neu5Gc biosynthesis, animals, UDP-GlcNAc => CMP-Neu5Ac => CMP-Neu5Gc (module M00955, complete in this genome)]
1. UDP-N-acetyl-alpha-D-glucosamine => N-Acetyl-D-mannosamine. UDP-N-acetyl-alpha-D-glucosamine + H2O <=> N-Acetyl-D-mannosamine + UDP (R00414, EC 3.2.1.183). Catalysed by bifunctional UDP-N-acetylglucosamine 2-epimerase / N-acetylmannosamine kinase: GNE (100654579).
2. N-Acetyl-D-mannosamine => N-Acetyl-D-mannosamine 6-phosphate. ATP + N-Acetyl-D-mannosamine <=> ADP + N-Acetyl-D-mannosamine 6-phosphate (R02705, EC 2.7.1.60). Catalysed by bifunctional UDP-N-acetylglucosamine 2-epimerase / N-acetylmannosamine kinase: GNE.
3. N-Acetyl-D-mannosamine 6-phosphate <=> N-Acetylneuraminate 9-phosphate. N-Acetylneuraminate 9-phosphate + Orthophosphate <=> N-Acetyl-D-mannosamine 6-phosphate + Phosphoenolpyruvate + H2O (R04435, EC 2.5.1.56, 2.5.1.57). Catalysed by sialic acid synthase: NANS (100659127).
4. N-Acetylneuraminate 9-phosphate => N-Acetylneuraminate. N-Acetylneuraminate 9-phosphate + H2O <=> N-Acetylneuraminate + Orthophosphate (R01805, EC 3.1.3.29). Catalysed by N-acylneuraminate-9-phosphatase: NANP (100668640).
5. N-Acetylneuraminate <=> CMP-N-acetylneuraminate. CTP + N-Acetylneuraminate <=> Diphosphate + CMP-N-acetylneuraminate (R01117, EC 2.7.7.43). Catalysed by N-acylneuraminate/3-deoxy-D-glycero-D-galacto-nononate cytidylyltransferase: CMAS (100659502).
6. CMP-N-acetylneuraminate => CMP-N-glycoloylneuraminate. CMP-N-acetylneuraminate + 2 Ferrocytochrome b5 + Oxygen + 2 H+ <=> CMP-N-glycoloylneuraminate + 2 Ferricytochrome b5 + H2O (R01115, EC 1.14.18.2). Catalysed by CMP-N-acetylneuraminate monooxygenase: 104846471.

[GDP-L-Fuc biosynthesis, GDP-Man => GDP-L-Fuc (module M01016, complete in this genome)]
1. GDP-mannose => GDP-4-dehydro-6-deoxy-D-mannose. GDP-mannose <=> GDP-4-dehydro-6-deoxy-D-mannose + H2O (R00888, EC 4.2.1.47). Catalysed by GDPmannose 4,6-dehydratase: GMDS (100664209).
2. GDP-4-dehydro-6-deoxy-D-mannose => GDP-L-fucose. GDP-L-fucose + NADP+ <=> GDP-4-dehydro-6-deoxy-D-mannose + NADPH + H+ (R05692, EC 1.1.1.271). Catalysed by GDP-L-fucose synthase: GFUS (100668781).

[Further reactions]
  UDP-glucose => UDP-glucuronate. UDP-glucose + H2O + 2 NAD+ <=> UDP-glucuronate + 2 NADH + 2 H+ (R00286, EC 1.1.1.22). Catalysed by UDPglucose 6-dehydrogenase: UGDH (100659822).
  dTDP-glucose => dTDP-4-oxo-6-deoxy-D-glucose. dTDP-glucose <=> dTDP-4-oxo-6-deoxy-D-glucose + H2O (R06513, EC 4.2.1.46). Catalysed by dTDP-glucose 4,6-dehydratase: TGDS (100655726).
  D-Mannose 6-phosphate => 3-Deoxy-D-glycero-D-galacto-non-2-ulopyranosonate 9-phosphate. Phosphoenolpyruvate + D-Mannose 6-phosphate + H2O <=> 3-Deoxy-D-glycero-D-galacto-non-2-ulopyranosonate 9-phosphate + Orthophosphate (R11439, EC 2.5.1.132). Catalysed by sialic acid synthase: NANS.
  3-Deoxy-D-glycero-D-galacto-non-2-ulopyranosonate => CMP-3-deoxy-D-glycero-D-galacto-non-2-ulopyranosonate. CTP + 3-Deoxy-D-glycero-D-galacto-non-2-ulopyranosonate <=> Diphosphate + CMP-3-deoxy-D-glycero-D-galacto-non-2-ulopyranosonate (R11441, EC 2.7.7.92). Catalysed by N-acylneuraminate/3-deoxy-D-glycero-D-galacto-nononate cytidylyltransferase: CMAS.
  D-Mannose 1-phosphate <=> GDP-mannose. GTP + D-Mannose 1-phosphate <=> Diphosphate + GDP-mannose (R00885, EC 2.7.7.13). Catalysed by mannose-1-phosphate guanylyltransferase: GMPPA (100658934), GMPPB (100671939).
  Ferrocytochrome b5 + N-Acetylneuraminate => Ferricytochrome b5 + N-Glycoloyl-neuraminate. N-Acetylneuraminate + 2 Ferrocytochrome b5 + Oxygen + 2 H+ <=> N-Glycoloyl-neuraminate + 2 Ferricytochrome b5 + H2O (R01803, EC 1.14.18.2). Catalysed by CMP-N-acetylneuraminate monooxygenase: 104846471.
  N-Glycoloyl-neuraminate <=> CMP-N-glycoloylneuraminate. CTP + N-Glycoloyl-neuraminate <=> Diphosphate + CMP-N-glycoloylneuraminate (R04215, EC 2.7.7.43). Catalysed by N-acylneuraminate/3-deoxy-D-glycero-D-galacto-nononate cytidylyltransferase: CMAS.
  N-Acetylneuraminate => N-Acetyl-D-mannosamine. N-Acetylneuraminate <=> N-Acetyl-D-mannosamine + Pyruvate (R01811, EC 4.1.3.3). Catalysed by N-acetylneuraminate lyase: NPL (100672144).
  D-Glucose 1-phosphate <=> UDP-glucose. UTP + D-Glucose 1-phosphate <=> Diphosphate + UDP-glucose (R00289, EC 2.7.7.9). Catalysed by UTP--glucose-1-phosphate uridylyltransferase: UGP2 (100659640).
  N-Acetyl-alpha-D-glucosamine 1-phosphate => UDP-N-acetyl-alpha-D-glucosamine. UTP + N-Acetyl-alpha-D-glucosamine 1-phosphate <=> Diphosphate + UDP-N-acetyl-alpha-D-glucosamine (R00416, EC 2.7.7.23). Catalysed by UDP-N-acetylglucosamine/UDP-N-acetylgalactosamine diphosphorylase: UAP1 (100657458), UAP1L1 (100664908).

[Modules complete in this genome]
  CMP-Neu5Ac/Neu5Gc biosynthesis, animals, UDP-GlcNAc => CMP-Neu5Ac => CMP-Neu5Gc (M00955)
  GDP-L-Fuc biosynthesis, GDP-Man => GDP-L-Fuc (M01016)
